N-acetylneuraminate degradation in Corynebacterium yudongzhengii

Class: Amino-sugar metabolism. Proteins placed by automatic annotation (unreviewed entries).

Sub-pathway: D-fructose 6-phosphate from N-acetylneuraminate
Step 3 of 5: N-acylglucosamine-6-phosphate 2-epimerase (EC 5.1.3.9). Genes: DF222_11375 (A0A2U1T404)
  an N-acyl-D-glucosamine 6-phosphate = an N-acyl-D-mannosamine 6-phosphate [RHEA:23932]
Step 5 of 5: glucosamine-6-phosphate deaminase (EC 3.5.99.6). Genes: nagB (DF222_11360, A0A2U1T3Y0), nagB (DF222_07780, A0A2U1T5Y8)
  alpha-D-glucosamine 6-phosphate + H2O = beta-D-fructose 6-phosphate + NH4(+) [RHEA:12172]
